Cationic antimicrobial peptide (CAMP) resistance - Bradyrhizobium pachyrhizi
KEGG pathway bpah01503
Organism: Bradyrhizobium pachyrhizi (Prokaryotes > Bacteria > Alphaproteobacteria > Bradyrhizobium)
Derived from the reference map by orthology, which does not show that the pathway is active here.
Class: Human Diseases > Drug resistance: antimicrobial

Interactions and regulation (reference wiring, genes placed by orthology):
* Key: -> activation, -| inhibition, => induced expression, =| repressed expression, --- binding, -+- dissociation, ..> indirect effect, -/- lost interaction, ... state change.
* QA639_36900 [acrA]/QA639_41555 [acrA] --- QA639_36895 [acrB]/QA639_41550 [acrB]
* the complex of QA639_36900 [acrA]/QA639_41555 [acrA] + QA639_36895 [acrB]/QA639_41550 [acrB] --- QA639_15740 [tolC]/QA639_23200 [tolC]
* lpxA -> KDO2-lipid A

Genes:
* QA639_01640: N-acetylmuramoyl-L-alanine amidase [K01448; EC 3.5.1.28]
* QA639_20490: N-acetylmuramoyl-L-alanine amidase [K01448; EC 3.5.1.28]
* QA639_30960: Do family serine endopeptidase [K04771; EC 3.4.21.107]
* QA639_16385: Do family serine endopeptidase [K04771; EC 3.4.21.107]
* QA639_20235: trypsin-like peptidase domain-containing protein [K04771; EC 3.4.21.107]
* QA639_36900: efflux RND transporter periplasmic adaptor subunit [K03585]
* QA639_41555: efflux RND transporter periplasmic adaptor subunit [K03585]
* QA639_36895: multidrug efflux RND transporter permease subunit [K18138]
* QA639_41550: multidrug efflux RND transporter permease subunit [K18138]
* QA639_15740: TolC family outer membrane protein [K12340]
* QA639_23200: TolC family outer membrane protein [K12340]
* lpxA (QA639_23795): acyl-ACP--UDP-N-acetylglucosamine O-acyltransferase [K00677; EC 2.3.1.129]
